MapMan bin: Cell division > cell cycle organisation > metaphase to anaphase transition > Anaphase-Promoting Complex/Cyclosome (APC/C)-dependent ubiquitination > APC/C E3 ubiquitin protein ligase complex > catalytic core subcomplex
Species: Marchantia polymorpha
Database: MapMan bin assignment (MapMan store resource 538)
Identifier: 13.2.4.1.1.3
Parent bin: Cell division > cell cycle organisation > metaphase to anaphase transition > Anaphase-Promoting Complex/Cyclosome (APC/C)-dependent ubiquitination > APC/C E3 ubiquitin protein ligase complex
Child terms with annotated genes: Cell division > cell cycle organisation > metaphase to anaphase transition > Anaphase-Promoting Complex/Cyclosome (APC/C)-dependent ubiquitination > APC/C E3 ubiquitin protein ligase complex > catalytic core subcomplex > scaffold component APC2 (1); Cell division > cell cycle organisation > metaphase to anaphase transition > Anaphase-Promoting Complex/Cyclosome (APC/C)-dependent ubiquitination > APC/C E3 ubiquitin protein ligase complex > catalytic core subcomplex > component APC10 (1)

Cell division > cell cycle organisation > metaphase to anaphase transition > Anaphase-Promoting Complex/Cyclosome (APC/C)-dependent ubiquitination > APC/C E3 ubiquitin protein ligase complex > catalytic core subcomplex > scaffold component APC2 (1):
mapoly0122s0055

Cell division > cell cycle organisation > metaphase to anaphase transition > Anaphase-Promoting Complex/Cyclosome (APC/C)-dependent ubiquitination > APC/C E3 ubiquitin protein ligase complex > catalytic core subcomplex > component APC10 (1):
mapoly0106s0034
